Organism: Sphingomonas abaci. Proteins placed by automatic annotation (unreviewed entries).

Sub-pathway: S-adenosyl-L-methionine from L-methionine
Step 1 of 1: methionine adenosyltransferase (EC 2.5.1.6). Genes: metK (GGQ96_002624, A0A7W7EYS5)
  L-methionine + ATP + H2O = S-adenosyl-L-methionine + phosphate + diphosphate [RHEA:21080]

Pathway: S-adenosyl-L-methionine biosynthesis (amino-acid biosynthesis) in Sphingomonas abaci.
